Interleukin-7 signaling

Organism: Bos taurus
Source: Reactome R-BTA-1266695; GO: interleukin-7-mediated signaling pathway (GO:0038111)

Inferred computationally, by protein orthology, from the curated human pathway; names of forms and residue numbers follow that pathway's proteins.

References, PMID: 15226449, 16628013, 9590172, 11207251, 7481769, 16492801, 8921960, 17023582, 8709637, 7489741, 15996891, 11023514, 10367898, 17768066, 19299724, 10899029, 17325202, 15928203

Part of: Signaling by Interleukins

Steps, following the curated links (steps without a link are placed after those that make their inputs):

Reaction 1: JAK3 binds JAK3 inhibitors
Inputs: JAK3 + JAK3 inhibitors
Outputs: JAK3:JAK3 inhibitors
Compartment: cytosol
Where:
  JAK3 inhibitors = any of LY3009104, ACP-196, INC424, CP-690550, ibrutinib
  LY3009104 = baricitinib [Guide to Pharmacology:7792]
  ACP-196 = acalabrutinib [Guide to Pharmacology:8912]
  INC424 = ruxolitinib [Guide to Pharmacology:5688]
  CP-690550 = tofacitinib [Guide to Pharmacology:5677]
  ibrutinib = ibrutinib [Guide to Pharmacology:6912]
  JAK3:JAK3 inhibitors = complex of JAK3, JAK3 inhibitors
References, PMID: 32032529, 31918398, 32278797, 24417533, 29139090, 14593182, 21105711

Reaction 2: IL2RG binds JAK3
Inputs: IL2RG [plasma membrane] + JAK3 [cytosol]
Outputs: IL2RG:JAK3 [plasma membrane]
Inhibitors (-): JAK3:JAK3 inhibitors [cytosol]
Where:
  IL2RG:JAK3 = complex of IL2RG, JAK3
References, PMID: 7973658, 7973659, 9553136, 7514277, 9192665, 11741532
Followed by: step 4
Leads on, in another pathway, to: IL9 binds IL9R:JAK1 and IL2RG:JAK3 (in Interleukin-9 signaling); Interleukin-2: IL2 receptor alpha:beta binds IL2 receptor gamma subunit (in Interleukin-2 signaling); IL4:IL4R:JAK2 binds IL2RG:JAK3 (in Interleukin-4 and Interleukin-13 signaling); IL21:IL21R:JAK1 binds IL2RG:JAK3 (in Interleukin-21 signaling); IL15 binds IL2RB:JAK1 and IL2RG:JAK3 (in Interleukin-15 signaling); IL15:IL15RA binds IL2RB:JAK1 and IL2RG:JAK3 (in Interleukin-15 signaling)

Reaction 3: IL7 binds IL7R:JAK1
Inputs: IL7 [extracellular region] + IL7R:JAK1 [plasma membrane]
Outputs: IL7:IL7R:JAK1 [plasma membrane]
Where:
  IL7R:JAK1 = complex of JAK1, IL7R
  IL7:IL7R:JAK1 = complex of IL7, IL7R:JAK1
References, PMID: 2324686, 19141282, 2317865
Followed by: step 4

Reaction 4: IL7:IL7R:JAK1 binds IL2RG:JAK3
Inputs: IL2RG:JAK3 + IL7:IL7R:JAK1
Outputs: IL7:IL7R:JAK1:IL2RG:JAK3
Compartment: plasma membrane
Where:
  IL7:IL7R:JAK1:IL2RG:JAK3 = complex of IL2RG:JAK3, IL7:IL7R:JAK1
References, PMID: 8128231, 8266077
Followed by: step 5

Reaction 5: JAK3 is phosphorylated after IL7:IL7R binding
Inputs: IL7:IL7R:JAK1:IL2RG:JAK3 [plasma membrane] + ATP [cytosol]
Outputs: ADP [cytosol] + IL7:IL7R:JAK1:IL2RG:p-JAK3 [plasma membrane]
Catalysed by: IL7:IL7R:JAK1:IL2RG:JAK3 [plasma membrane], transmembrane receptor protein kinase activity (EC 2.7.11)
Where:
  IL7:IL7R:JAK1:IL2RG:p-JAK3 = complex of IL7:IL7R:JAK1, IL2RG:p-JAK3
  IL2RG:p-JAK3 = complex of p-JAK3, IL2RG
  p-JAK3: with phosphorylated residue
References, PMID: 15996891, 15226449, 8552611, 10367898, 7719938, 12010786, 26974155

Reaction 6: IL7:p-Y449-IL7R:JAK1:IL2RG:p-JAK3 binds STAT5
Inputs: IL7:p-Y449-IL7R:JAK1:IL2RG:p-JAK3 [plasma membrane] + STAT5A,STAT5B [cytosol]
Outputs: IL7:p-Y449-IL7R:JAK1:IL2RG:p-JAK3:STAT5A,STAT5B [plasma membrane]
Where:
  IL7:p-Y449-IL7R:JAK1:IL2RG:p-JAK3 = complex of IL2RG:p-JAK3, IL7:p-Y449-IL7R:JAK1
  IL7:p-Y449-IL7R:JAK1 = complex of IL7, p-Y449-IL7R:JAK1
  p-Y449-IL7R:JAK1 = complex of JAK1, phospho-IL7R
  phospho-IL7R: with O4'-phospho-L-tyrosine at 449
  STAT5A,STAT5B = any of STAT5A, STAT5B
  IL7:p-Y449-IL7R:JAK1:IL2RG:p-JAK3:STAT5A,STAT5B = complex of IL7:p-Y449-IL7R:JAK1:IL2RG:p-JAK3, STAT5A,STAT5B
References, PMID: 19864382, 21716071, 9715265, 8709637, 7489741, 8631883, 10851055
Followed by: step 7

Reaction 7: IL7:p-Y449-IL7R:JAK1:IL2RG:p-JAK3:STAT5 phosphorylates STAT5
Inputs: IL7:p-Y449-IL7R:JAK1:IL2RG:p-JAK3:STAT5A,STAT5B [plasma membrane] + ATP [cytosol]
Outputs: ADP [cytosol] + IL7:p-Y449-IL7R:JAK1:IL2RG:p-JAK3:p-STAT5A,p-STAT5B [plasma membrane]
Catalysed by: IL7:p-Y449-IL7R:JAK1:IL2RG:p-JAK3:STAT5A,STAT5B [plasma membrane], protein tyrosine kinase activity (EC 2.7.10.2)
Where:
  IL7:p-Y449-IL7R:JAK1:IL2RG:p-JAK3:p-STAT5A,p-STAT5B = complex of p-STAT5A, p-STAT5B, IL7:p-Y449-IL7R:JAK1:IL2RG:p-JAK3
  p-STAT5A, p-STAT5B = any of phospho-STAT5A, phospho-STAT5B
  phospho-STAT5A: with O4'-phospho-L-tyrosine at 694
  phospho-STAT5B: with O4'-phospho-L-tyrosine at 699
References, PMID: 19864382, 21716071, 9715265, 8709637, 7489741, 8631883, 10851055
Followed by: step 8

Reaction 8: p-STAT5A, p-STAT5B dissociate from IL7:p-Y449-IL7R:JAK1:IL2RG:p-JAK3:p-STAT5A,p-STAT5B
Inputs: IL7:p-Y449-IL7R:JAK1:IL2RG:p-JAK3:p-STAT5A,p-STAT5B [plasma membrane]
Outputs: p-STAT5A, p-STAT5B [cytosol] + IL7:p-Y449-IL7R:JAK1:IL2RG:p-JAK3 [plasma membrane]
References, PMID: 19864382, 21716071, 9715265, 8709637, 7489741

Reaction 9: TSLP:IL7R:CRLF2 phosphorylates STAT3
Inputs: IL7R:TSLP:CRLF2:STAT3 [plasma membrane] + ATP [cytosol]
Outputs: ADP [cytosol] + IL7R:TSLP:CRLF2:p-STAT3 [plasma membrane]
Catalysed by: IL7R:TSLP:CRLF2:STAT3 [plasma membrane], transmembrane receptor protein kinase activity (EC 2.7.11)
Where:
  IL7R:TSLP:CRLF2:STAT3 = complex of IL7R:TSLP:CRLF2, STAT3
  IL7R:TSLP:CRLF2 = complex of A0A3Q1M5G1, CRLF2:IL7R
  CRLF2:IL7R = complex of LOC529792, IL7R
  IL7R:TSLP:CRLF2:p-STAT3 = complex of IL7R:TSLP:CRLF2, phospho-STAT3(2-770) {phosphorylated residue}
References, PMID: 11418668
Followed by: step 10

Reaction 10: p-STAT3 dissociates from TSLP:IL7R:CRLF2:p-STAT3 complex
Inputs: IL7R:TSLP:CRLF2:p-STAT3 [plasma membrane]
Outputs: IL7R:TSLP:CRLF2 [plasma membrane] + phospho-STAT3(2-770) {phosphorylated residue} [cytosol]
References, PMID: 11418668

Reaction 11: BRWD1 binds AcK(9,14,18,79)-p(S10,T11)-histone H3
Inputs: AcK(9,14,18,79)-p(S10,T11)-histone H3 + BRWD1
Outputs: BRWD1:AcK(9,14,18,79)-p(S10,T11)-histone H3
Compartment: nucleoplasm
Where:
  AcK(9,14,18,79)-p(S10,T11)-histone H3 = any of AcK9,14-p-S10-histone H3, AcK14,18,79-p-S10,T11-histone H3, AcK14,18,79-p-S10-histone H3, AcK14,18,79-p-T11-histone H3, AcK14,18-p-S10,T11-histone H3, AcK14,18-p-S10-histone H3, AcK14,18-p-T11-histone H3, AcK9,14,18,79-p-S10,T11-histone H3, AcK9,14,18-p-S10,T11-histone H3
  AcK9,14-p-S10-histone H3 = any of phospho-AcK9,14-p-S10-HIST1H3A (LOC107131750), phospho-AcK9,14-p-S10-HIST2H3A (LOC115945173)
  phospho-AcK9,14-p-S10-HIST1H3A (LOC107131750): with N6-acetyl-L-lysine at 10, N6-acetyl-L-lysine at 15, O-phospho-L-serine at 11
  phospho-AcK9,14-p-S10-HIST2H3A (LOC115945173): with N6-acetyl-L-lysine at 10, N6-acetyl-L-lysine at 15, O-phospho-L-serine at 11
  AcK14,18,79-p-S10,T11-histone H3 = any of phospho-AcK14,18,79-p-S10,T11-HIST1H3A (LOC107131750), phospho-AcK14,18,79-p-S10,T11-HIST2H3A (LOC115945173)
  phospho-AcK14,18,79-p-S10,T11-HIST1H3A (LOC107131750): with N6-acetyl-L-lysine at 15, N6-acetyl-L-lysine at 19, N6-acetyl-L-lysine at 80, O-phospho-L-serine at 11, O-phospho-L-threonine at 12
  phospho-AcK14,18,79-p-S10,T11-HIST2H3A (LOC115945173): with N6-acetyl-L-lysine at 15, N6-acetyl-L-lysine at 19, N6-acetyl-L-lysine at 80, O-phospho-L-serine at 11, O-phospho-L-threonine at 12
  AcK14,18,79-p-S10-histone H3 = any of phospho-AcK14,18,79-p-S10-HIST1H3A (LOC107131750), phospho-AcK14,18,79-p-S10-HIST2H3A (LOC115945173)
  phospho-AcK14,18,79-p-S10-HIST1H3A (LOC107131750): with N6-acetyl-L-lysine at 15, N6-acetyl-L-lysine at 19, N6-acetyl-L-lysine at 80, O-phospho-L-serine at 11
  phospho-AcK14,18,79-p-S10-HIST2H3A (LOC115945173): with N6-acetyl-L-lysine at 15, N6-acetyl-L-lysine at 19, N6-acetyl-L-lysine at 80, O-phospho-L-serine at 11
  AcK14,18,79-p-T11-histone H3 = any of phospho-AcK14,18,79-p-T11-HIST1H3A (LOC107131750), phospho-AcK14,18,79-p-T11-HIST2H3A (LOC115945173)
  phospho-AcK14,18,79-p-T11-HIST1H3A (LOC107131750): with N6-acetyl-L-lysine at 15, N6-acetyl-L-lysine at 19, N6-acetyl-L-lysine at 80, O-phospho-L-threonine at 12
  phospho-AcK14,18,79-p-T11-HIST2H3A (LOC115945173): with N6-acetyl-L-lysine at 15, N6-acetyl-L-lysine at 19, N6-acetyl-L-lysine at 80, O-phospho-L-threonine at 12
  AcK14,18-p-S10,T11-histone H3 = any of phospho-AcK14,18-p-S10,T11-HIST1H3A (LOC107131750), phospho-AcK14,18-p-S10,T11-HIST2H3A (LOC115945173)
  phospho-AcK14,18-p-S10,T11-HIST1H3A (LOC107131750): with N6-acetyl-L-lysine at 15, N6-acetyl-L-lysine at 19, O-phospho-L-serine at 11, O-phospho-L-threonine at 12
  phospho-AcK14,18-p-S10,T11-HIST2H3A (LOC115945173): with N6-acetyl-L-lysine at 15, N6-acetyl-L-lysine at 19, O-phospho-L-serine at 11, O-phospho-L-threonine at 12
  AcK14,18-p-S10-histone H3 = any of phospho-AcK14,18-p-S10-HIST1H3A (LOC107131750), phospho-AcK14,18-p-S10-HIST2H3A (LOC115945173)
  phospho-AcK14,18-p-S10-HIST1H3A (LOC107131750): with N6-acetyl-L-lysine at 15, N6-acetyl-L-lysine at 19, O-phospho-L-serine at 11
  phospho-AcK14,18-p-S10-HIST2H3A (LOC115945173): with N6-acetyl-L-lysine at 15, N6-acetyl-L-lysine at 19, O-phospho-L-serine at 11
  AcK14,18-p-T11-histone H3 = any of phospho-AcK14,18-p-T11-HIST1H3A (LOC107131750), phospho-AcK14,18-p-T11-HIST2H3A (LOC115945173)
  phospho-AcK14,18-p-T11-HIST1H3A (LOC107131750): with N6-acetyl-L-lysine at 15, N6-acetyl-L-lysine at 19, O-phospho-L-threonine at 12
  phospho-AcK14,18-p-T11-HIST2H3A (LOC115945173): with N6-acetyl-L-lysine at 15, N6-acetyl-L-lysine at 19, O-phospho-L-threonine at 12
  AcK9,14,18,79-p-S10,T11-histone H3 = any of phospho-AcK9,14,18,79-p-S10,T11-HIST1H3A (LOC107131750), phospho-AcK9,14,18,79-p-S10,T11-HIST2H3A (LOC115945173)
  phospho-AcK9,14,18,79-p-S10,T11-HIST1H3A (LOC107131750): with N6-acetyl-L-lysine at 10, N6-acetyl-L-lysine at 15, N6-acetyl-L-lysine at 19, N6-acetyl-L-lysine at 80, O-phospho-L-serine at 11, O-phospho-L-threonine at 12
  phospho-AcK9,14,18,79-p-S10,T11-HIST2H3A (LOC115945173): with N6-acetyl-L-lysine at 10, N6-acetyl-L-lysine at 15, N6-acetyl-L-lysine at 19, N6-acetyl-L-lysine at 80, O-phospho-L-serine at 11, O-phospho-L-threonine at 12
  AcK9,14,18-p-S10,T11-histone H3 = any of phospho-AcK9,14,18-p-S10,T11-HIST1H3A (LOC107131750), phospho-AcK9,14,18-p-S10,T11-HIST2H3A (LOC115945173)
  phospho-AcK9,14,18-p-S10,T11-HIST1H3A (LOC107131750): with N6-acetyl-L-lysine at 10, N6-acetyl-L-lysine at 15, N6-acetyl-L-lysine at 19, O-phospho-L-serine at 11, O-phospho-L-threonine at 12
  phospho-AcK9,14,18-p-S10,T11-HIST2H3A (LOC115945173): with N6-acetyl-L-lysine at 10, N6-acetyl-L-lysine at 15, N6-acetyl-L-lysine at 19, O-phospho-L-serine at 11, O-phospho-L-threonine at 12
  BRWD1:AcK(9,14,18,79)-p(S10,T11)-histone H3 = complex of AcK(9,14,18,79)-p(S10,T11)-histone H3, BRWD1
References, PMID: 26301565, 22464331

Reaction 12: BRWD1 binds SMARCA4
Inputs: SMARCA4 + BRWD1
Outputs: BRWD1:SMARCA4
Compartment: nucleoplasm
Where:
  BRWD1:SMARCA4 = complex of SMARCA4, BRWD1
References, PMID: 26301565, 12889071, 22427636, 25985234

Reaction 13: IRS1/IRS2 binds IL7R complex
Inputs: IL7:p-Y449-IL7R:JAK1:p-FYN:IL2RG:JAK3:PI3K-regulatory subunits [plasma membrane] + IRS1,2 [cytosol]
Outputs: IL7:p-Y449-IL7R:JAK1:IL2RG:JAK3:PI3K-regulatory subunits:IRS1,IRS2 [plasma membrane]
Where:
  IL7:p-Y449-IL7R:JAK1:p-FYN:IL2RG:JAK3:PI3K-regulatory subunits = complex of PI3K regulatory subunits, IL7:p-Y449-IL7R:JAK1:IL2RG:p-JAK3
  PI3K regulatory subunits = any of PIK3R1, PIK3R2, PIK3R3
  IRS1,2 = any of IRS2, IRS1
  IL7:p-Y449-IL7R:JAK1:IL2RG:JAK3:PI3K-regulatory subunits:IRS1,IRS2 = complex of IL7:p-Y449-IL7R:JAK1:p-FYN:IL2RG:JAK3:PI3K-regulatory subunits, IRS1,2
References, PMID: 9233603

Reaction 14: TSLP binds CRLF2:IL7R
Inputs: A0A3Q1M5G1 [extracellular region] + CRLF2:IL7R [plasma membrane]
Outputs: IL7R:TSLP:CRLF2 [plasma membrane]
References, PMID: 11418668

Participating genes (19): A0A3Q1M5G1, BRWD1, IL2RG, IL7, IL7R, IRS1, IRS2, JAK1, JAK3, LOC107131750, LOC115945173, LOC529792, PIK3R1, PIK3R2, PIK3R3, SMARCA4, STAT3, STAT5A, STAT5B